NAD(+) biosynthesis in Porphyromonas asaccharolytica DSM 20707

Class: Cofactor biosynthesis. Proteins placed by automatic annotation (unreviewed entries).

Sub-pathway: iminoaspartate from L-aspartate (oxidase route)
Step 1 of 1: L-aspartate oxidase (EC 1.4.3.16). Genes: Poras_0264 (F4KM99)
  L-aspartate + O2 = iminosuccinate + H2O2 [RHEA:25876]

Sub-pathway: nicotinate D-ribonucleotide from quinolinate
Step 1 of 1: nicotinate-nucleotide diphosphorylase (carboxylating) (EC 2.4.2.19). Genes: Poras_0265 (F4KMA0)
  nicotinate beta-D-ribonucleotide + CO2 + diphosphate = quinolinate + 5-phospho-alpha-D-ribose 1-diphosphate + 2 H(+) [RHEA:12733]

Sub-pathway: deamido-NAD(+) from nicotinate D-ribonucleotide
Step 1 of 1: nicotinate-nucleotide adenylyltransferase (EC 2.7.7.18). Genes: nadD (Poras_0603, F4KJB1)
  nicotinate beta-D-ribonucleotide + ATP + H(+) = deamido-NAD(+) + diphosphate [RHEA:22860]

Sub-pathway: NAD(+) from deamido-NAD(+) (L-Gln route)
Step 1 of 1: NAD(+) synthase (glutamine-hydrolyzing) (EC 6.3.5.1). Genes: nadE (Poras_0025, F4KKU6)
  deamido-NAD(+) + L-glutamine + ATP + H2O = L-glutamate + AMP + diphosphate + NAD(+) + H(+) [RHEA:24384]

Not placed at a step:
Other members. Genes: Poras_0266 (F4KMA1)
